Organism: Sphingorhabdus wooponensis. Proteins placed by automatic annotation (unreviewed entries).

Member: glucose-6-phosphate isomerase (EC 5.3.1.9). Genes: pgi (D7D48_04830, A0A426RT71)
  alpha-D-glucose 6-phosphate = beta-D-fructose 6-phosphate [RHEA:11816]
Member: triose-phosphate isomerase (EC 5.3.1.1). Genes: tpiA (D7D48_04980, A0A3R8RTC6)
  D-glyceraldehyde 3-phosphate = dihydroxyacetone phosphate [RHEA:18585]
Member: phosphoenolpyruvate carboxykinase (ATP) (EC 4.1.1.49). Genes: pckA (D7D48_03845, A0A426RSN5)
  oxaloacetate + ATP = phosphoenolpyruvate + ADP + CO2 [RHEA:18617]

Pathway: gluconeogenesis (carbohydrate biosynthesis) in Sphingorhabdus wooponensis.
